Organism: Acinonyx jubatus. Proteins placed by automatic annotation (unreviewed entries).

Sub-pathway: dUMP from dCTP (dUTP route)
Step 2 of 2: dUTP diphosphatase (EC 3.6.1.23). Genes: DUT (A0A6I9ZDE4)
  dUTP + H2O = dUMP + diphosphate + H(+) [RHEA:10248]

Pathway: dUMP biosynthesis (pyrimidine metabolism) in Acinonyx jubatus.
